Organism: Solanum lycopersicum. PlantSEED functional roles with their genes and reactions; genes were assigned by protein similarity to curated Arabidopsis enzymes.

Pyridoxal reductase (EC 1.1.1.65)
  genes: LOC101244752 (Solyc03g082560.2.1)
  NADP + Pyridoxol <=> NADPH + H+ + Pyridoxal
Pyridoxal kinase (EC 2.7.1.35)
  genes: LOC101259693 (Solyc02g091340.2.1)
  ATP + Pyridoxol <=> ADP + H+ + Pyridoxine phosphate
  ATP + PM <=> ADP + H+ + Pyridoxamine phosphate
  ATP + Pyridoxal <=> ADP + Pyridoxal phosphate + H+
Pyridoxamine 5'-phosphate oxidase (EC 1.4.3.5)
  genes: LOC101259228 (Solyc03g113770.2.1), LOC101258934 (Solyc03g113780.2.1)
  O2 + Pyridoxine phosphate => Pyridoxal phosphate + H2O2
  H2O + O2 + Pyridoxamine phosphate => NH3 + Pyridoxal phosphate + H2O2
Pyridoxine biosynthesis glutamine amidotransferase, glutaminase subunit (EC 2.4.2.-)
  genes: LOC101254971 (Solyc11g069290.1.1)
  L-Glutamine + ribose-5-phosphate + Glyceraldehyde3-phosphate => 3 H2O + Phosphate + Pyridoxal phosphate + L-Glutamate + H+
Pyridoxine biosynthesis glutamine amidotransferase, synthase subunit (EC 2.4.2.-)
  genes: LOC101257782 (Solyc06g081980.1.1)
  L-Glutamine + ribose-5-phosphate + Glyceraldehyde3-phosphate => 3 H2O + Phosphate + Pyridoxal phosphate + L-Glutamate + H+

PlantSEED subsystem: Pyridoxine (vitamin B6) biosynthesis.
Class: Cofactors
MetaCyc pathways covered: pyridoxal 5'-phosphate salvage I; pyridoxal 5'-phosphate biosynthesis II